A KEGG organism pathway
Organism: Stenotrophomonas lactitubi (Prokaryotes > Bacteria > other Gammaproteobacteria > Stenotrophomonas)
Genes are placed on KEGG's reference pathway by orthology. The organism may not use every step.
Only part of this genome's gene assignments is listed here.

Reactions:
- Taurine => 5-L-Glutamyl-taurine. (5-L-Glutamyl)-peptide + Taurine <=> Peptide + 5-L-Glutamyl-taurine (R01687, EC 2.3.2.2). Catalysed by gamma-glutamyltranspeptidase / glutathione hydrolase: ggt (AB9L18_03670), ggt (AB9L18_12415).

This pathway is Taurine and hypotaurine metabolism - Stenotrophomonas lactitubi.
KEGG pathway slab00430
Class: Metabolism > Metabolism of other amino acids
